Vibrio cyclitrophicus 10N.239.311.F08
=====================================

Carbohydrate-active enzymes of this genome, by CAZy family (locus or protein name [GenBank protein]).
Taxonomy ID: 47951
Lineage: cellular organisms; Bacteria; Pseudomonadati; Pseudomonadota; Gammaproteobacteria; Vibrionales; Vibrionaceae; Vibrio
Glycoside Hydrolases (GH) in 37 proteins; GlycosylTransferases (GT) in 29 proteins; Polysaccharide Lyases (PL) in 11 proteins; Carbohydrate Esterases (CE) in 3 proteins; Auxiliary Activitys (AA) in 1 proteins; Carbohydrate-Binding Modules (CBM) in 18 proteins

GH1 (2): AB6C78_022460 [XNT13709.1]; AB6C78_021195 [XNT13470.1]
GH2 (1): AB6C78_005750 [XNT12622.1]
GH3 (1): AB6C78_015160 (NagZ) [XNT11450.1]
GH9 (1): AB6C78_005275 [XNT12530.1]
GH13 (5): AB6C78_023510 [XNT13910.1]; AB6C78_022760 [XNT13768.1]; AB6C78_002395 [XNT12042.1]; AB6C78_016770 [XNT14020.1]; AB6C78_006030 (TreC) [XNT12675.1]
GH18+CBM5 (2): AB6C78_021380 [XNT13504.1]; AB6C78_021380 [XNT13504.1]
GH18+CBM5+CBM73 (1): AB6C78_010780 [XNT10649.1]
GH20 (2): AB6C78_005265 [XNT12528.1]; AB6C78_013990 [XNT11252.1]
GH23 (4): AB6C78_004505 (MltC) [XNT12394.1]; AB6C78_015130 (SltY) [XNT11444.1]; AB6C78_015100 [XNT11438.1]; AB6C78_014490 (MltF) [XNT11328.1]
GH23+CBM50+CBM50+CBM50 (2): AB6C78_006255 [XNT12719.1]; AB6C78_006255 [XNT12719.1]
GH32 (1): AB6C78_020870 [XNT13406.1]
GH36 (1): AB6C78_005715 [XNT12615.1]
GH38 (1): AB6C78_017660 (MngB) [XNT14182.1]
GH73 (1): AB6C78_013775 (FlgJ) [XNT11211.1]
GH77 (2): AB6C78_022865 (MalQ) [XNT13787.1]; AB6C78_022865 (MalQ) [XNT13787.1]
GH94 (2): AB6C78_021185 [XNT13468.1]; AB6C78_005260 [XNT12527.1]
GH102 (2): AB6C78_014405 (MltA) [XNT11314.1]; AB6C78_014405 (MltA) [XNT11314.1]
GH103 (2): AB6C78_006925 [XNT12850.1]; AB6C78_006925 [XNT12850.1]
GH116 (1): AB6C78_021175 [XNT13466.1]
GHnc (2): AB6C78_005025 [XNT12482.1]; AB6C78_009965 [XNT10495.1]
GT1 (1): AB6C78_015855 [XNT11583.1]
GT2 (10): AB6C78_001420 [XNT11868.1]; AB6C78_008330 [XNT13103.1]; AB6C78_011915 [XNT10864.1]; AB6C78_001080 [XNT11806.1]; AB6C78_001095 [XNT11809.1]; AB6C78_012940 [XNT11061.1]; AB6C78_013915 [XNT11237.1]; AB6C78_005690 [XNT12610.1]; AB6C78_001230 [XNT11831.1]; AB6C78_001230 [XNT11831.1]
GT4 (6): AB6C78_001225 [XNT11830.1]; AB6C78_001090 [XNT11808.1]; AB6C78_001280 [XNT11841.1]; AB6C78_012945 [XNT11062.1]; AB6C78_001415 [XNT11867.1]; AB6C78_001075 [XNT11805.1]
GT5 (2): AB6C78_008055 (GlgA) [XNT13052.1]; AB6C78_008055 (GlgA) [XNT13052.1]
GT9 (1): AB6C78_001440 [XNT11872.1]
GT19 (1): AB6C78_006210 (LpxB) [XNT12710.1]
GT28 (1): AB6C78_015530 (MurG) [XNT11522.1]
GT30 (1): AB6C78_001430 (WaaA) [XNT11870.1]
GT35 (1): AB6C78_022860 [XNT13786.1]
GT51 (3): AB6C78_005210 (MrcB) [XNT12517.1]; AB6C78_003550 [XNT12234.1]; AB6C78_003550 [XNT12234.1]
GT119 (2): AB6C78_014250 (RodA) [XNT11284.1]; AB6C78_015535 (FtsW) [XNT11523.1]
GT121 (1): AB6C78_001365 [XNT11857.1]
GTnc (2): AB6C78_018040 [XNT14245.1]; AB6C78_001380 (PseG) [XNT11860.1]
PL6 (1): AB6C78_009335 [XNT10376.1]
PL7 (5): AB6C78_009280 [XNT10365.1]; AB6C78_017635 [XNT14178.1]; AB6C78_018740 [XNT14380.1]; AB6C78_014550 [XNT11339.1]; AB6C78_014550 [XNT11339.1]
PL7+PL7 (1): AB6C78_009260 [XNT10361.1]
PL15 (1): AB6C78_009245 [XNT10359.1]
PL17 (3): AB6C78_023235 [XNT13855.1]; AB6C78_009185 [XNT10347.1]; AB6C78_009180 [XNT10346.1]
CE4 (1): AB6C78_021025 (PuuE) [XNT13436.1]
CE9 (1): AB6C78_006705 (NagA) [XNT12806.1]
CE11 (1): AB6C78_015505 (LpxC) [XNT11517.1]
AA10+CBM5 (1): AB6C78_011060 [XNT13194.1]
CBM4+GH9 (1): AB6C78_017220 [XNT14103.1]
CBM5+GH18+CBM5 (1): AB6C78_017335 [XNT14121.1]
CBM5+GH19 (1): AB6C78_014695 [XNT11365.1]
CBM32+PL7 (1): AB6C78_009265 [XNT10362.1]
CBM41+CBM48+GH13 (1): AB6C78_022755 (PulA) [XNT14638.1]
CBM48+GH13 (3): AB6C78_022740 (GlgX) [XNT13765.1]; AB6C78_022870 (GlgB) [XNT13788.1]; AB6C78_022870 (GlgB) [XNT13788.1]
CBM50 (3): AB6C78_004900 (NlpD) [XNT12469.1]; AB6C78_002080 [XNT11981.1]; AB6C78_016240 [XNT13918.1]
CBM50+CBM50+CBM50 (1): AB6C78_000225 [XNT11685.1]
CBMnc (2): AB6C78_016230 [XNT13916.1]; AB6C78_016230 [XNT13916.1]